# protein > synthesis > ribosomal protein > prokaryotic > chloroplast > 30S subunit > S12

Organism: Chlamydomonas reinhardtii
Source: MapMan bin assignment (MapMan 3, JGI v5.5)

Genes assigned to this bin (1):
- Cre-1.g2717036

Identifier: 29.2.1.1.1.1.12
Parent bin: protein > synthesis > ribosomal protein > prokaryotic > chloroplast > 30S subunit
